# Novobiocin biosynthesis - Methylorubrum zatmanii
KEGG pathway mza00401
Organism: Methylorubrum zatmanii (Prokaryotes > Bacteria > Alphaproteobacteria > Methylorubrum)
Projected from a reference pathway through KEGG orthologs, so not all of it need apply to this organism.
Class: Metabolism > Biosynthesis of other secondary metabolites

Reactions
* L-Tyrosine <=> 3-(4-Hydroxyphenyl)pyruvate. L-Tyrosine + 2-Oxoglutarate <=> 3-(4-Hydroxyphenyl)pyruvate + L-Glutamate (R00734, EC 2.6.1.1, 2.6.1.9). Catalysed by aspartate aminotransferase: B2G69_17805; histidinol-phosphate aminotransferase: B2G69_15615.
* Prephenate => 3-(4-Hydroxyphenyl)pyruvate. Prephenate + NAD+ <=> 3-(4-Hydroxyphenyl)pyruvate + CO2 + NADH + H+ (R01728, EC 1.3.1.12). Catalysed by cyclohexadieny/prephenate dehydrogenase: B2G69_15610.
